L-methionine biosynthesis via de novo pathway in Magnetospirillum fulvum

Class: Amino-acid biosynthesis. Proteins placed by automatic annotation (unreviewed entries).

Sub-pathway: L-homocysteine from O-succinyl-L-homoserine
Step 1 of 1. Genes: metZ (SAMN04244559_00689, A0A1H6H2C1)
  O-succinyl-L-homoserine + hydrogen sulfide = L-homocysteine + succinate [RHEA:27826]

Sub-pathway: L-homoserine from L-aspartate
Step 1 of 3: aspartate kinase (EC 2.7.2.4). Genes: SAMN04244559_01818 (A0A1H6HN42)
  L-aspartate + ATP = 4-phospho-L-aspartate + ADP [RHEA:23776]
Step 2 of 3: aspartate-semialdehyde dehydrogenase (EC 1.2.1.11). Genes: asd (SAMN04244559_02766, A0A1H6IZW6)
  L-aspartate 4-semialdehyde + phosphate + NADP(+) = 4-phospho-L-aspartate + NADPH + H(+) [RHEA:24284]

Sub-pathway: L-methionine from L-homocysteine (MetE route)
Step 1 of 1: 5-methyltetrahydropteroyltriglutamate--homocysteine S-methyltransferase (EC 2.1.1.14). Genes: metE (SAMN04244559_03071, A0A1H6JIB3)
  5-methyltetrahydropteroyltri-L-glutamate + L-homocysteine = tetrahydropteroyltri-L-glutamate + L-methionine [RHEA:21196]

Sub-pathway: L-methionine from L-homocysteine (MetH route)
Step 1 of 1: methionine synthase (EC 2.1.1.13). Genes: SAMN04244559_03373 (A0A1H6K3P9)
  (6S)-5-methyl-5,6,7,8-tetrahydrofolate + L-homocysteine = (6S)-5,6,7,8-tetrahydrofolate + L-methionine [RHEA:11172]

Sub-pathway: O-acetyl-L-homoserine from L-homoserine
Step 1 of 1: homoserine O-acetyltransferase (EC 2.3.1.31). Genes: metXA (SAMN04244559_00788, A0A1H6H483)
  L-homoserine + acetyl-CoA = O-acetyl-L-homoserine + CoA [RHEA:13701]

Not placed at a step:
Other members. Genes: SAMN04244559_00593 (A0A1H6H0Y0)
